A KEGG organism pathway
Organism: Corynebacterium suedekumii (Prokaryotes > Bacteria > Actinomycetota > Corynebacterium)
Derived from the reference map by orthology, which does not show that the pathway is active here.
Only part of this genome's gene assignments is listed here.

Genes
* rplA (QP029_05745): large subunit ribosomal protein L1 [K02863]
* rplJ (QP029_05770): large subunit ribosomal protein L10 [K02864]
* rplK (QP029_05740): large subunit ribosomal protein L11 [K02867]
* rplM (QP029_06165): 50S ribosomal protein L13 [K02871]
* rplN (QP029_05990): large subunit ribosomal protein L14 [K02874]
* rplO (QP029_06060): large subunit ribosomal protein L15 [K02876]
* rplP (QP029_05920): large subunit ribosomal protein L16 [K02878]
* rplQ (QP029_06110): large subunit ribosomal protein L17 [K02879]
* rplR (QP029_06045): large subunit ribosomal protein L18 [K02881]
* rplT (QP029_10450): large subunit ribosomal protein L20 [K02887]
* rplU (QP029_00190): large subunit ribosomal protein L21 [K02888]
* rplV (QP029_05910): large subunit ribosomal protein L22 [K02890]
* rplW (QP029_05895): large subunit ribosomal protein L23 [K02892]
* rplX (QP029_05995): large subunit ribosomal protein L24 [K02895]
* QP029_08255: 50S ribosomal protein L25/general stress protein Ctc [K02897]
* rpmA (QP029_00185): large subunit ribosomal protein L27 [K02899]
* rpmB (QP029_07795): large subunit ribosomal protein L28 [K02902]
* rpmC (QP029_05925): large subunit ribosomal protein L29 [K02904]
* rplC (QP029_05885): large subunit ribosomal protein L3 [K02906]
* rpmD (QP029_06055): large subunit ribosomal protein L30 [K02907]
* rpmF (QP029_07820): large subunit ribosomal protein L32 [K02911]
* rpmG (QP029_07790): large subunit ribosomal protein L33 [K02913]
* rpmH (QP029_03910): large subunit ribosomal protein L34 [K02914]
* rpmI (QP029_10445): large subunit ribosomal protein L35 [K02916]
* ykgO (QP029_01200): large subunit ribosomal protein L36 [K02919]
* rplD (QP029_05890): large subunit ribosomal protein L4 [K02926]
* rplE (QP029_06000): large subunit ribosomal protein L5 [K02931]
* rplL (QP029_05775): large subunit ribosomal protein L7/L12 [K02935]
* rplI (QP029_03550): large subunit ribosomal protein L9 [K02939]
* rpsA (QP029_10355): small subunit ribosomal protein S1 [K02945]
* rpsK (QP029_06095): small subunit ribosomal protein S11 [K02948]
* rpsL (QP029_05820): small subunit ribosomal protein S12 [K02950]
* rpsM (QP029_06090): small subunit ribosomal protein S13 [K02952]
* rpsN (QP029_07785): small subunit ribosomal protein S14 [K02954]
* rpsO (QP029_12300): small subunit ribosomal protein S15 [K02956]
* rpsP (QP029_12690): small subunit ribosomal protein S16 [K02959]
* rpsQ (QP029_05930): small subunit ribosomal protein S17 [K02961]
* rpsR (QP029_07780): small subunit ribosomal protein S18 [K02963]
* rpsS (QP029_05905): small subunit ribosomal protein S19 [K02965]
* rpsB (QP029_12545): small subunit ribosomal protein S2 [K02967]
* rpsT (QP029_00090): 30S ribosomal protein S20 [K02968]
* rpsC (QP029_05915): small subunit ribosomal protein S3 [K02982]
* rpsD (QP029_06100): small subunit ribosomal protein S4 [K02986]
* rpsE (QP029_06050): small subunit ribosomal protein S5 [K02988]
* rpsF (QP029_03560): small subunit ribosomal protein S6 [K02990]
* rpsG (QP029_05825): small subunit ribosomal protein S7 [K02992]
* rpsH (QP029_06035): small subunit ribosomal protein S8 [K02994]
* rpsI (QP029_06170): small subunit ribosomal protein S9 [K02996]

Name of this pathway: Ribosome - Corynebacterium suedekumii
KEGG pathway csue03010
Class: Genetic Information Processing > Translation
